Pathway: Acarbose and validamycin biosynthesis - Formosa sp. Hel1_33_131
KEGG pathway for00525
Organism: Formosa sp. Hel1_33_131 (Prokaryotes > Bacteria > Bacteroidota > Formosa)
Derived from the reference map by orthology, which does not show that the pathway is active here.
Class: Metabolism > Biosynthesis of other secondary metabolites

Reactions:
- D-Glucose 1-phosphate => dTDP-glucose. dTTP + D-Glucose 1-phosphate <=> Diphosphate + dTDP-glucose (R02328, EC 2.7.7.24). Catalysed by glucose-1-phosphate thymidylyltransferase: FORMB_06560.
- dTDP-glucose => dTDP-4-oxo-6-deoxy-D-glucose. dTDP-glucose <=> dTDP-4-oxo-6-deoxy-D-glucose + H2O (R06513, EC 4.2.1.46). Catalysed by dTDP-glucose 4,6-dehydratase: FORMB_06570, FORMB_13030.
